Quorum sensing - Metamycoplasma faucium
KEGG pathway mfau02024
Organism: Metamycoplasma faucium (Prokaryotes > Bacteria > Mycoplasmatota > Metamycoplasma)
Derived from the reference map by orthology, which does not show that the pathway is active here.
Only part of this genome's gene assignments is listed here.
Class: Cellular Processes > Cellular community - prokaryotes

Genes
  secA (LQ356_03245): preprotein translocase subunit SecA [K03070; EC 7.4.2.8]
  secE (LQ356_03210): preprotein translocase subunit SecE [K03073]
  secG (LQ356_02660): preprotein translocase subunit SecG [K03075]
  secY (LQ356_02155): preprotein translocase subunit SecY [K03076]
  ffh (LQ356_02715): signal recognition particle subunit SRP54 [K03106; EC 3.6.5.4]
  ftsY (LQ356_00470): fused signal recognition particle receptor [K03110]
